L-cysteine biosynthesis in Pyrenophora teres f. teres 0-1

Class: Amino-acid biosynthesis. Proteins placed by automatic annotation (unreviewed entries).

Sub-pathway: L-cysteine from L-homocysteine and L-serine
Step 1 of 2: cystathionine beta-synthase (EC 4.2.1.22). Genes: PTT_02279 (E3RDG9)
  L-homocysteine + L-serine = L,L-cystathionine + H2O [RHEA:10112]
